RNA processing > organelle machinery > pre-mRNA splicing > plastidial RNA splicing > splicing factor (HPE1)
Lotus japonicus, MapMan bin assignment (PLAZA 5.0)

Identifier: 16.11.4.1.6
Parent bin: RNA processing > organelle machinery > pre-mRNA splicing > plastidial RNA splicing

Genes assigned to this bin (1):
- Lj2g0015184
